L-methionine biosynthesis via de novo pathway in Pseudonocardia endophytica

Class: Amino-acid biosynthesis. Proteins placed by automatic annotation (unreviewed entries).

Sub-pathway: L-homoserine from L-aspartate
Step 1 of 3: aspartate kinase (EC 2.7.2.4). Genes: EV378_3016 (A0A4R1HWP4)
  L-aspartate + ATP = 4-phospho-L-aspartate + ADP [RHEA:23776]
Step 2 of 3: aspartate-semialdehyde dehydrogenase (EC 1.2.1.11). Genes: asd (EV378_3015, A0A4V2PJ49)
  L-aspartate 4-semialdehyde + phosphate + NADP(+) = 4-phospho-L-aspartate + NADPH + H(+) [RHEA:24284]
Step 3 of 3: homoserine dehydrogenase (EC 1.1.1.3). Genes: EV378_4670 (A0A4R1HF02)
  L-homoserine + NAD(+) = L-aspartate 4-semialdehyde + NADH + H(+) [RHEA:15757]
  L-homoserine + NADP(+) = L-aspartate 4-semialdehyde + NADPH + H(+) [RHEA:15761]

Sub-pathway: L-methionine from L-homocysteine (MetE route)
Step 1 of 1: 5-methyltetrahydropteroyltriglutamate--homocysteine S-methyltransferase (EC 2.1.1.14). Genes: metE (EV378_1466, A0A4R1HZR3)
  5-methyltetrahydropteroyltri-L-glutamate + L-homocysteine = tetrahydropteroyltri-L-glutamate + L-methionine [RHEA:21196]

Sub-pathway: L-methionine from L-homocysteine (MetH route)
Step 1 of 1: methionine synthase (EC 2.1.1.13). Genes: EV378_0040 (A0A4R1HWA8)
  (6S)-5-methyl-5,6,7,8-tetrahydrofolate + L-homocysteine = (6S)-5,6,7,8-tetrahydrofolate + L-methionine [RHEA:11172]

Sub-pathway: O-acetyl-L-homoserine from L-homoserine
Step 1 of 1: homoserine O-acetyltransferase (EC 2.3.1.31). Genes: metXA (EV378_1178, A0A4R1I5N4)
  L-homoserine + acetyl-CoA = O-acetyl-L-homoserine + CoA [RHEA:13701]
